Thiamine diphosphate biosynthesis in Halomonas urmiana

Class: Cofactor biosynthesis. Proteins placed by automatic annotation (unreviewed entries).

Sub-pathway: 4-methyl-5-(2-phosphoethyl)-thiazole from 5-(2-hydroxyethyl)-4-methylthiazole
Step 1 of 1: hydroxyethylthiazole kinase (EC 2.7.1.50). Genes: thiM (FEI13_05745, A0A5R8MK07)
  5-(2-hydroxyethyl)-4-methylthiazole + ATP = 4-methyl-5-(2-phosphooxyethyl)-thiazole + ADP + H(+) [RHEA:24212]

Sub-pathway: thiamine phosphate from 4-amino-2-methyl-5-diphosphomethylpyrimidine and 4-methyl-5-(2-phosphoethyl)-thiazole
Step 1 of 1: thiamine phosphate synthase (EC 2.5.1.3). Genes: thiE (FEI13_05740, A0A5R8MME3)
  2-[(2R,5Z)-2-carboxy-4-methylthiazol-5(2H)-ylidene]ethyl phosphate + 4-amino-2-methyl-5-(diphosphooxymethyl)pyrimidine + 2 H(+) = thiamine phosphate + CO2 + diphosphate [RHEA:47844]
  2-(2-carboxy-4-methylthiazol-5-yl)ethyl phosphate + 4-amino-2-methyl-5-(diphosphooxymethyl)pyrimidine + 2 H(+) = thiamine phosphate + CO2 + diphosphate [RHEA:47848]
  4-methyl-5-(2-phosphooxyethyl)-thiazole + 4-amino-2-methyl-5-(diphosphooxymethyl)pyrimidine + H(+) = thiamine phosphate + diphosphate [RHEA:22328]

Sub-pathway: thiamine diphosphate from thiamine phosphate
Step 1 of 1: thiamine-phosphate kinase (EC 2.7.4.16). Genes: thiL (FEI13_13195, A0A5R8MEE0)
  thiamine phosphate + ATP = thiamine diphosphate + ADP [RHEA:15913]

Not placed at a step:
Member: tRNA uracil 4-sulfurtransferase (EC 2.8.1.4). Genes: thiI (FEI13_03930, A0A5R8ML15)
  [ThiI sulfur-carrier protein]-S-sulfanyl-L-cysteine + a uridine in tRNA + 2 reduced [2Fe-2S]-[ferredoxin] + ATP + H(+) = [ThiI sulfur-carrier protein]-L-cysteine + a 4-thiouridine in tRNA + 2 oxidized [2Fe-2S]-[ferredoxin] + AMP + diphosphate [RHEA:24176]
  [ThiS sulfur-carrier protein]-C-terminal Gly-Gly-AMP + S-sulfanyl-L-cysteinyl-[cysteine desulfurase] + AH2 = [ThiS sulfur-carrier protein]-C-terminal-Gly-aminoethanethioate + L-cysteinyl-[cysteine desulfurase] + A + AMP + 2 H(+) [RHEA:43340]
Member: phosphomethylpyrimidine synthase (EC 4.1.99.17). Genes: thiC (FEI13_06975, A0A5R8MJH5)
  5-amino-1-(5-phospho-beta-D-ribosyl)imidazole + S-adenosyl-L-methionine = 4-amino-2-methyl-5-(phosphooxymethyl)pyrimidine + CO + 5'-deoxyadenosine + formate + L-methionine + 3 H(+) [RHEA:24840]
Member: thiazole synthase (EC 2.8.1.10). Genes: thiG (FEI13_13955, A0A5R8MDU1)
  [ThiS sulfur-carrier protein]-C-terminal-Gly-aminoethanethioate + 2-iminoacetate + 1-deoxy-D-xylulose 5-phosphate = [ThiS sulfur-carrier protein]-C-terminal Gly-Gly + 2-[(2R,5Z)-2-carboxy-4-methylthiazol-5(2H)-ylidene]ethyl phosphate + 2 H2O + H(+) [RHEA:26297]
Member: aminopyrimidine aminohydrolase (EC 3.5.99.2). Genes: tenA (FEI13_06970, A0A5R8MJ21)
  4-amino-5-aminomethyl-2-methylpyrimidine + H2O = 4-amino-5-hydroxymethyl-2-methylpyrimidine + NH4(+) [RHEA:31799]
  thiamine + H2O = 5-(2-hydroxyethyl)-4-methylthiazole + 4-amino-5-hydroxymethyl-2-methylpyrimidine + H(+) [RHEA:17509]
Other members. Genes: thiO (FEI13_13945, A0A5R8MDU8), thiD (FEI13_00485, A0A5R8MMY0), FEI13_00965 (A0A5R8MN68)
